Organism: Zea mays Ki11
Source: MaizeGDB_E2P2_Ki11 E2P2 pathway table (computationally predicted pathway/genome database)

Reaction steps:
1. coenzyme A + oxalate + ATP => oxalyl-CoA + diphosphate + AMP (EC 6.2.1.8)
   enzyme: oxalate--CoA ligase, encoded by Zm00030ab367880
2. H+ + oxalyl-CoA => CO2 + formyl-CoA (EC 4.1.1.8)
   enzyme: oxalyl-CoA decarboxylase, encoded by Zm00030ab339230
3. H2O + formyl-CoA => H+ + formate + coenzyme A (EC 3.1.2.10)
   no enzyme is linked to this step in the database
4. formate + NAD+ => CO2 + NADH (EC 1.17.1.9)
   enzyme: formate dehydrogenase, encoded by Zm00030ab385150, Zm00030ab410350

Genes (4): Zm00030ab367880, Zm00030ab339230, Zm00030ab385150, Zm00030ab410350

Pathway name: oxalate degradation VI

Identifier: PWY-7985
Pathway class: Oxalate Degradation
Evidence in the reference record: computational

Summary (from the reference record of this pathway):
Oxalate is the most oxidized two-carbon compound. It is made in high concentrations by some plants and fungi and can reach high micromolar concentrations in soil. Oxalate is toxic to mammals but is metabolized by many bacteria and plants by various pathways. In high concentrations, it causes death in humans and animals because of its corrosive effects, while smaller amounts can cause various pathological disorders, including hyperoxaluria, calcium oxalate stones, pyridoxine deficiency, and even renal failure. In oxalate-accumulating plants, calcium oxalate crystal accumulation occurs in specialized idioblast cells. The crystals are thought to deter herbivore feeding [PMID 16514014] and may also serve a role in regulating free calcium levels [PMID 15862089]. EC 6.2.1.8, oxalate—CoA ligase, the key enzyme in this pathway, was originally reported from extracts of seeds from peas [PMID 13705596, 16655888] and eventually also from lupin, pumpkin and wheat germ [PMID 4288975]. The AAE3 gene that encodes the enzyme in Arabidopsis thaliana was discovered many years later. Assays with several carboxylic and fatty acids yielded very low activity, indicating that the enzyme is highly specific for oxalate. Two mutant strains were shown to have three-fold higher levels of oxalate compared with the wild type and to have reduced and delayed germination, indicating that the enzyme is required in Arabidopsis for oxalate degradation [PMID 22447686]. Studies of the orthologous enzyme from yeast suggested that the enzyme catalyzes the first step in an oxalate degradation pathway. Since no other oxalate degrading enzymes such as EC 4.1.1.2, oxalate decarboxylase, or EC 1.2.3.4, oxalate oxidase, have been found in yeast, the AAE3-dependent pathway of oxalate degradation may be the sole pathway of degrading oxalate to CO2 in yeast [PMID 24291261].
